Menaquinone biosynthesis in Eubosmina coregoni

Class: Quinol/quinone metabolism. Proteins placed by automatic annotation (unreviewed entries).

Other members. Genes: EOG090X094T (A0A4Y7LLB7)
